# Cell wall organisation > pectin > rhamnogalacturonan I > modification and degradation

Organism: Chenopodium quinoa
Source: MapMan bin assignment (MapMan store resource 546)

Cell wall organisation > pectin > rhamnogalacturonan I > modification and degradation > rhamnogalacturonan-I galactose oxidase (RUBY) (2):
aur62014412-ra aur62014413-ra

Cell wall organisation > pectin > rhamnogalacturonan I > modification and degradation > rhamnogalacturonan-I O-acetyltransferase (TBL) (4):
aur62038190-ra, aur62036817-ra, aur62038064-ra, aur62043162-ra

Cell wall organisation > pectin > rhamnogalacturonan I > modification and degradation > beta-galactosidase (BGAL) (20):
aur62000534-ra aur62004117-ra aur62006883-ra aur62007632-ra aur62009819-ra aur62009830-ra aur62010048-ra aur62013039-ra aur62013040-ra aur62013041-ra aur62014464-ra aur62018574-ra aur62024994-ra aur62025284-ra aur62027506-ra aur62028288-ra aur62033977-ra aur62034533-ra aur62038131-ra aur62038142-ra

Cell wall organisation > pectin > rhamnogalacturonan I > modification and degradation > alpha-L-arabinofuranosidase activities (21):
- aur62005884-ra
- aur62008290-ra
- aur62008291-ra
- aur62011825-ra
- aur62016098-ra
- aur62016137-ra
- aur62018438-ra
- aur62020995-ra
- aur62024669-ra
- aur62027384-ra
- aur62027725-ra
- aur62031052-ra
- aur62031053-ra
- aur62031299-ra
- aur62032877-ra
- aur62034083-ra
- aur62035046-ra
- aur62042956-ra
- aur62042957-ra
- aur62043458-ra
- aur62043776-ra

Cell wall organisation > pectin > rhamnogalacturonan I > modification and degradation > beta-L-arabinopyranosidase (APSE) (3):
aur62005500-ra, aur62005279-ra, aur62024240-ra

Cell wall organisation > pectin > rhamnogalacturonan I > modification and degradation > glycosyltransferase (MUCI70) (4):
aur62014825-ra, aur62017020-ra, aur62019422-ra, aur62034296-ra

Identifier: 21.3.2.2
Parent bin: Cell wall organisation > pectin > rhamnogalacturonan I
Child terms with annotated genes: Cell wall organisation > pectin > rhamnogalacturonan I > modification and degradation > rhamnogalacturonan-I galactose oxidase (RUBY) (2); Cell wall organisation > pectin > rhamnogalacturonan I > modification and degradation > rhamnogalacturonan-I O-acetyltransferase (TBL) (4); Cell wall organisation > pectin > rhamnogalacturonan I > modification and degradation > beta-galactosidase (BGAL) (20); Cell wall organisation > pectin > rhamnogalacturonan I > modification and degradation > alpha-L-arabinofuranosidase activities (21); Cell wall organisation > pectin > rhamnogalacturonan I > modification and degradation > beta-L-arabinopyranosidase (APSE) (3); Cell wall organisation > pectin > rhamnogalacturonan I > modification and degradation > glycosyltransferase (MUCI70) (4)
